# RNA processing > pre-mRNA splicing > U2-type-intron-specific major spliceosome > U5 small nuclear ribonucleoprotein particle (snRNP) > protein factor (U5-15kDa/YLS8)

Organism: Trifolium pratense
Source: MapMan bin assignment (PLAZA 5.0)

Genes assigned to this bin (2):
- TPR.G23985
- TPR.G12436

Identifier: 16.2.1.4.1
Parent bin: RNA processing > pre-mRNA splicing > U2-type-intron-specific major spliceosome > U5 small nuclear ribonucleoprotein particle (snRNP)
